Streptococcus constellatus TCV107
=================================

Carbohydrate-active enzymes of this genome, by CAZy family (locus or protein name [GenBank protein]).
Taxonomy ID: 76860
Lineage: cellular organisms; Bacteria; Bacillati; Bacillota; Bacilli; Lactobacillales; Streptococcaceae; Streptococcus; Streptococcus anginosus group
Glycoside Hydrolases (GH) in 21 proteins; GlycosylTransferases (GT) in 29 proteins; Polysaccharide Lyases (PL) in 2 proteins; Carbohydrate Esterases (CE) in 1 proteins; Carbohydrate-Binding Modules (CBM) in 9 proteins

GH1
  DEH83_07980 (LacG) [UTX65178.1]
  DEH83_02985 [UTX64339.1]
  DEH83_06405 [UTX64914.1]
GH4
  DEH83_02910 (fragment) [UTX64326.1]
  DEH83_02905 (fragment) [UTX64325.1]
GH8
  DEH83_06120 [UTX64864.1]
GH13
  DEH83_02930 [UTX64330.1]
  DEH83_08890 [UTX65350.1]
  DEH83_01870 (TreC) [UTX64148.1]
GH23
  DEH83_09345 [UTX65430.1]
GH25
  DEH83_07680 [UTX65130.1]
  DEH83_07645 [UTX65123.1]
GH32
  DEH83_06350 [UTX64904.1]
GH35
  DEH83_04075 [UTX65588.1]
GH73
  DEH83_08645 [UTX65303.1]
GH77
  DEH83_04870 (MalQ) [UTX64653.1]
GH88
  DEH83_06165 [UTX65600.1]
GT2
  DEH83_08025 [UTX65187.1]
  DEH83_08055 [UTX65192.1]
  DEH83_02870 [UTX64319.1]
  DEH83_05080 [UTX64693.1]
  DEH83_00060 [UTX63833.1]
  DEH83_06115 [UTX64863.1]
  DEH83_08010 [UTX65184.1]
  DEH83_08040 [UTX65189.1]
  DEH83_09980 [UTX65549.1]
GT4
  DEH83_00020 [UTX63825.1]
  DEH83_09940 [UTX65541.1]
  DEH83_05065 [UTX64691.1]
  DEH83_05070 [UTX64692.1]
  DEH83_08050 [UTX65191.1]
  DEH83_08145 [UTX65209.1]
  DEH83_08070 [UTX65618.1]
  DEH83_08140 [UTX65208.1]
  DEH83_05090 [UTX64695.1]
GT5
  DEH83_01045 [UTX64002.1]
GT8
  DEH83_06745 (fragment) [UTX64960.1]
  DEH83_06750 (fragment) [UTX64961.1]
GT28
  DEH83_01950 [UTX64161.1]
GT35
  DEH83_04875 [UTX64654.1]
  DEH83_01040 [UTX64001.1]
GT51
  DEH83_03780 [UTX64480.1]
  DEH83_05505 [UTX64754.1]
GT119
  DEH83_01190 [UTX64028.1]
  DEH83_07650 [UTX65124.1]
GT125
  DEH83_05095 [UTX64696.1]
PL12
  DEH83_06190 [UTX64877.1]
CE9
  DEH83_02570 (NagA) [UTX64267.1]
CBM41+CBM48+GH13
  DEH83_09540 (PulA) [UTX65469.1]
CBM48+GH13
  DEH83_01060 [UTX64005.1]
CBM50
  DEH83_04570 [UTX64598.1]
CBM50+GHnc
  DEH83_04545 [UTX64594.1]
CBM61
  DEH83_07360 (fragment) [UTX65073.1]
CBM68+CBM48+GH13
  DEH83_04835 (PulA) [UTX64647.1]
CBM70+PL8
  DEH83_06130 [UTX64866.1]